A KEGG organism pathway
Organism: Qipengyuania flava (Prokaryotes > Bacteria > Alphaproteobacteria > Qipengyuania)
Derived from the reference map by orthology, which does not show that the pathway is active here.

[Genes]
  mfd (CHH26_09410): transcription-repair coupling factor [K03723; EC 5.6.2.4]
  CHH26_14515: excinuclease ABC subunit A [K03701]
  CHH26_06540: excinuclease ABC subunit A [K03701]
  CHH26_05270: excinuclease ABC subunit B [K03702]
  CHH26_11530: excinuclease ABC subunit C [K03703]
  CHH26_06890: DNA helicase II [K03657; EC 5.6.2.4]
  CHH26_02280: DNA polymerase I [K02335; EC 2.7.7.7]
  CHH26_07315: DNA ligase (NAD(+)) LigA [K01972; EC 6.5.1.2]

Name of this pathway: Nucleotide excision repair - Qipengyuania flava
KEGG pathway efv03420
Class: Genetic Information Processing > Replication and repair
